Organism: Coleophoma crateriformis. Proteins placed by automatic annotation (unreviewed entries).

Sub-pathway: lanosterol from farnesyl diphosphate
Step 1 of 3: squalene synthase (EC 2.5.1.21). Genes: BP5796_03121 (A0A3D8SM80)
  2 (2E,6E)-farnesyl diphosphate + NADPH + H(+) = squalene + 2 diphosphate + NADP(+) [RHEA:32295]
  2 (2E,6E)-farnesyl diphosphate + NADH + H(+) = squalene + 2 diphosphate + NAD(+) [RHEA:32299]
Step 2 of 3: squalene monooxygenase (EC 1.14.14.17). Genes: BP5796_11409 (A0A3D8QIF0)
  squalene + reduced [NADPH--hemoprotein reductase] + O2 = (S)-2,3-epoxysqualene + oxidized [NADPH--hemoprotein reductase] + H2O + H(+) [RHEA:25282]

Pathway: lanosterol biosynthesis (terpene metabolism) in Coleophoma crateriformis.
